Organism: Acidibrevibacterium fodinaquatile G45-3, genome GCF_003352165.1 (Alphaproteobacteria); 6 of 9 orthologous groups of one pathway present.

- NadB, Aspartate oxidase (COG0029; EC 1.4.3.16): DEF76_RS18685 (WP_114914028.1, 505 aa)
- NadA, Quinolinate synthase (COG0379; EC 2.5.1.72): DEF76_RS18680 (WP_114914027.1, 332 aa)
- NadC, Nicotinate-nucleotide pyrophosphorylase (COG0157; EC 2.4.2.19): DEF76_RS18690 (WP_114914049.1, 284 aa)
- PncB, Nicotinate phosphoribosyltransferase (COG1488; EC 6.3.4.21): DEF76_RS09755 (WP_114912172.1, 384 aa)
- NadE, NAD+ synthase (COG0171; EC 6.3.1.5): DEF76_RS09760 (WP_114912173.1, 554 aa)
- PncC, Nicotinamide mononucleotide deamidase (COG1546; EC 3.5.1.42): DEF76_RS17650 (WP_114913413.1, 162 aa)
Not found in this genome: NadD (COG1057), NadR (COG1056), NadR3 (COG3172)

Pathway or system: NAD biosynthesis.
